A KEGG organism pathway
Organism: Thermogladius calderae (Prokaryotes > Archaea > Thermoproteota > Thermogladius)
Genes are placed on KEGG's reference pathway by orthology. The organism may not use every step.

[Reactions]
FMN => FAD. ATP + FMN <=> Diphosphate + FAD (R00161, EC 2.7.7.2). Catalysed by FAD synthetase: TCELL_0847.
Riboflavin => FMN. CTP + Riboflavin <=> CDP + FMN (R08574, EC 2.7.1.161). Catalysed by riboflavin kinase, archaea type: TCELL_0600.
Dimethylallyl phosphate + Reduced FMN => Prenylated FMNH2. Dimethylallyl phosphate + Reduced FMN <=> Prenylated FMNH2 + Orthophosphate (R11225, EC 2.5.1.129). Catalysed by flavin prenyltransferase: TCELL_0162.
Dimethylallyl diphosphate => Dimethylallyl phosphate. Dimethylallyl diphosphate + H2O <=> Dimethylallyl phosphate + Orthophosphate (R12896, EC 3.6.1.-). Catalysed by ADP-ribose diphosphatase: TCELL_0587.

This pathway is Riboflavin metabolism - Thermogladius calderae.
KEGG pathway thg00740
Class: Metabolism > Metabolism of cofactors and vitamins
